Cell cycle organisation > cell cycle control > regulation > key regulator (RBR)
Selaginella moellendorffii, MapMan bin assignment (PLAZA 5.0)

Identifier: 13.1.2.2
Parent bin: Cell cycle organisation > cell cycle control > regulation

Genes assigned to this bin (2):
- SMO134G0004
- SMO141G0281
